MapMan bin: 18 > 3 > 3 > 1 > 3
Species: Solanum tuberosum
Database: MapMan bin assignment (Mercator4 v7, UniTato)
Identifier: 18.3.3.1.3
Parent bin: Protein modification > lipidation > Cys-linked prenylation > type-I protein prenyltransferase heterodimer

Genes assigned to this bin (1):
- Soltu.DM.02G032870
